Proline Metabolism (PW394427)

Organism: Providencia alcalifaciens DSM 30120
Category: Metabolic
Propagated by homology from PW000794

Summary:
The creation of L-proline in E. coli starts with L-glutamic acid being phosphorylated through an ATP driven glutamate 5-kinase resulting in a L-glutamic acid 5-phosphate. This compound is then reduced through an NADPH driven gamma glutamyl phosphate reductase resulting in the release of a phosphate, an NADP and a L-glutamic gamma-semialdehyde. L-glutamic gamma-semialdehyde is dehydrated spontaneously, resulting in a release of water,hydrogen ion and 1-Pyrroline-5-carboxylic acid. The latter compound is reduced by an NADPH driven pyrroline-5-carboxylate reductase which is then reduced to L-proline. L-proline works as a repressor of the pyrroline-5-carboxylate reductase enzyme and glutamate 5-kinase. Three genetic loci, proA, proB and proC control the biosynthesis of L-proline in E. coli.The pathway begins with a reaction that is catalyzed by γ-glutamyl kinase, which is encoded by proB. Next, NADPH-dependent reduction of γ-glutamyl phosphate to glutamate-5-semialdehyde, occurs through catalyzation by glutamate-5-semialdehyde dehydrogenase, encoded by proA. Following this, both enzymes join together in a multimeric bi-functional enzyme complex called γ-glutamyl kinase-GP-reductase multienzyme complex. This formation is thought to protect the highly labile glutamyl phosphate from the antagonistic nucleophilic and aqueous environment found in the cell. Finally, NADPH-dependent pyrroline-5-carboxylate reductase encoded by proC catalyzes the reduction of pyrroline 5-carboxylate into L-proline. Proline is metabolized in E. coli by returning to the form of L-glutamate, which is then degraded to α-ketoglutarate,which serves as an intermediary of the TCA cycle. Interestingly enough, L-glutamate, the obligate intermediate of the proline degradation pathway, is not able to serve as an outright source of carbon and energy for E. coli, because the rate at which glutamate transport supplies exogenous glutamate is not adequate. The process by which proline is turned into L-glutamate starts with L-proline interacting with ubiquinone through a bifunctional protein putA resulting in an ubiquinol, a hydrogen ion and a 1-pyrroline-5-carboxylic acid. The latter compound is then hydrated spontaneously resulting in a L-glutamic gamma-semialdehyde. This compound is then processed by interacting with water through an NAD driven bifunctional protein putA resulting in a hydrogen ion, NADH and L-glutamic acid.

Genes in the diagram:
PROVALCAL_01552, proC, PROVALCAL_00329, PROVALCAL_01634, PROVALCAL_04045, gltK, PROVALCAL_04047, PROVALCAL_04049

Compounds and other labels in the diagram:
1-Pyrroline-5-carboxylic acid; Adenosine diphosphate; Adenosine triphosphate; Hydrogen Ion; L-Glutamic acid; L-Glutamic acid 5-phosphate; L-Glutamic γ-semialdehyde; L-Proline; NAD; NADH; NADP; NADPH; Phosphate; Ubiquinol-1; Ubiquinone-1; Water

Reactions among these elements:
1. L-Glutamic γ-semialdehyde <=> 1-Pyrroline-5-carboxylic acid